MapMan bin: Lipid metabolism > fatty acid biosynthesis > endoplasmic reticulum-localized fatty acid elongase (FAE) system > fatty acid elongation complex > 3-hydroxyacyl-CoA dehydratase (HCD)
Species: Tarenaya hassleriana
Database: MapMan bin assignment (PLAZA 5.0)
Identifier: 5.1.6.1.2
Parent bin: Lipid metabolism > fatty acid biosynthesis > endoplasmic reticulum-localized fatty acid elongase (FAE) system > fatty acid elongation complex

Genes assigned to this bin (2):
- THA.LOC104798725
- THA.LOC104819292
